Molybdopterin biosynthesis in Spirosoma agri

Class: Cofactor biosynthesis. Proteins placed by automatic annotation (unreviewed entries).

Member: molybdopterin adenylyltransferase (EC 2.7.7.75). Genes: mog (GK091_17460, A0A6M0IK64)
  molybdopterin + ATP + H(+) = adenylyl-molybdopterin + diphosphate [RHEA:31331]
Member: molybdopterin molybdotransferase (EC 2.10.1.1). Genes: GK091_21330 (A0A6M0IMU9)
  adenylyl-molybdopterin + molybdate = Mo-molybdopterin + AMP + H(+) [RHEA:35047]
Member: GTP 3',8-cyclase (EC 4.1.99.22). Genes: moaA (GK091_06945, A0A6M0IGZ6)
  GTP + AH2 + S-adenosyl-L-methionine = (8S)-3',8-cyclo-7,8-dihydroguanosine 5'-triphosphate + 5'-deoxyadenosine + L-methionine + A + H(+) [RHEA:49576]
Other members. Genes: GK091_06425 (A0A6M0IED4), moaC (GK091_21335, A0A6M0IPG9)
